# Protein translocation > endoplasmic reticulum > co-translational insertion system > SRP (signal recognition particle) complex > component SRP68

Organism: Solanum lycopersicum
Source: MapMan bin assignment (PLAZA 5.0)

Genes assigned to this bin (2):
- LOC101245529 (uncharacterized LOC101245529)
- LOC101264998 (uncharacterized LOC101264998)

Identifier: 23.3.1.1.6
Parent bin: Protein translocation > endoplasmic reticulum > co-translational insertion system > SRP (signal recognition particle) complex
